Organism: Synechococcus elongatus PCC 7942 FACHB-805, genome GCF_000012525.1 (Cyanobacteriota); 6 of 9 orthologous groups of one pathway present.

- FolE, GTP cyclohydrolase I (COG0302; EC 3.5.4.16): SYNPCC7942_RS08155 (WP_011242367.1, 213 aa)
  GTP + H2O = 7,8-dihydroneopterin 3'-triphosphate + formate + H(+)
- FolB, Dihydroneopterin aldolase (COG1539; EC 4.1.2.25): SYNPCC7942_RS00200 (WP_011243769.1, 125 aa)
  7,8-dihydroneopterin = 6-hydroxymethyl-7,8-dihydropterin + glycolaldehyde
- FolK, 7,8-dihydro-6-hydroxymethylpterin-pyrophosphokinase (COG0801; EC 2.7.6.3): SYNPCC7942_RS11545 (WP_011244137.1, 176 aa)
  6-hydroxymethyl-7,8-dihydropterin + ATP = (7,8-dihydropterin-6-yl)methyl diphosphate + AMP + H(+)
- FolP, Dihydropteroate synthase (COG0294; EC 2.5.1.15): SYNPCC7942_RS06085 (WP_011242675.1, 130 aa), SYNPCC7942_RS11705 (WP_011378397.1, 278 aa)
  (7,8-dihydropterin-6-yl)methyl diphosphate + 4-aminobenzoate = 7,8-dihydropteroate + diphosphate
- FolC, Folylpolyglutamate synthase/Dihydrofolate synthase (COG0285; EC 6.3.2.12;EC 6.3.2.17): SYNPCC7942_RS04855 (WP_011242910.1, 412 aa)
  7,8-dihydropteroate + L-glutamate + ATP = 7,8-dihydrofolate + ADP + phosphate + H(+); (6S)-5,6,7,8-tetrahydrofolyl-(gamma-L-Glu)(n) + L-glutamate + ATP = (6S)-5,6,7,8-tetrahydrofolyl-(gamma-L-Glu)(n+1) + ADP + phosphate + H(+)
- FolA, Dihydrofolate reductase (COG0262; EC 1.5.1.3): SYNPCC7942_RS09235 (WP_231621282.1, 180 aa)
  (6S)-5,6,7,8-tetrahydrofolate + NADP(+) = 7,8-dihydrofolate + NADPH + H(+)
Not found in this genome: FolE2 (COG1469), NIF3 (COG0327), PhoA (COG1785)

Pathway or system: Folate biosynthesis.
